Ectoine biosynthesis in Neptuniibacter caesariensis

Class: Amine and polyamine biosynthesis. Proteins placed by automatic annotation (unreviewed entries).

Sub-pathway: L-ectoine from L-aspartate 4-semialdehyde
Step 1 of 3: diaminobutyrate--2-oxoglutarate transaminase (EC 2.6.1.76). Genes: MED92_11799 (A0A7U8C4Y4)
  L-2,4-diaminobutanoate + 2-oxoglutarate = L-aspartate 4-semialdehyde + L-glutamate [RHEA:11160]
Step 2 of 3: diaminobutyrate acetyltransferase (EC 2.3.1.178). Genes: ectA (MED92_11804, A0A7U8C5C8)
  L-2,4-diaminobutanoate + acetyl-CoA = (2S)-4-acetamido-2-aminobutanoate + CoA + H(+) [RHEA:16901]
Step 3 of 3: ectoine synthase (EC 4.2.1.108). Genes: ectC (MED92_11794, A0A7U8C5B2)
  (2S)-4-acetamido-2-aminobutanoate = L-ectoine + H2O [RHEA:17281]
